# Carbon fixation pathways in prokaryotes - Streptomyces phytohabitans
KEGG pathway spih00720
Organism: Streptomyces phytohabitans (Prokaryotes > Bacteria > Actinomycetota > Streptomyces)
Projected from a reference pathway through KEGG orthologs, so not all of it need apply to this organism.
Only part of this genome's gene assignments is listed here.
Class: Metabolism > Energy metabolism

Carbon fixation is an important pathway for autotrophs living in various environments. Plants and cyanobacteria fix CO2 as organic compounds using solar energy mainly by the reductive pentose phosphate cycle (also called Calvin cycle, Calvin-Benson cycle, or Calvin-Benson-Bassham cycle). There are, at least, five additional carbon fixation pathways known to exist in autotrophic bacteria and archaea, which differ in reducing compounds, energy source, and oxygen sensitivity of enzymes. (i) The reductive citric acid cycle (Arnon-Buchanan cycle) is found in microaerophiles and anaerobes, such as green sulfur bacteria. In one complete turn of this cycle, four molecules of CO2 are fixed by the enzymes that are sensitive to oxygen, resulting in the production of one molecule of oxaloacetate, which is itself an intermediate of the cycle. (ii) The reductive acetyl-CoA pathway (Wood-Ljungdahl pathway) is found in strictly anaerobic bacteria and archaea (Proteobacteria, Planctomycetes, Spirochaetes, and Euryarchaeota), some of which are methane-forming. A bifunctional enzyme, carbon monoxide dehydrogenase/acetyl-CoA synthase, catalyzes the reactions from CO2 to CO and from CO2 to a methyl group, and then to generate acetyl-CoA. (iii) The 3-hydroxypropionate bicycle is found in some green non-sulphur bacteria of the family Chloroflexaceae. In one complete turn of this bicycle, three molecules of bicarbonate are converted into one molecule of pyruvate. In addition, this bicycle provides the secondary benefit of useful intermediates for biosynthesis: acetyl-CoA, glyoxylate, and succinyl-CoA. (iv) The hydroxypropionate-hydroxybutyrate cycle is found in aerobic Crenarchaeota, Acidianus, Metallosphaera, and Sulfolobales. Some of the intermediates and the carboxylation reactions are the same as in the 3-hydroxypropionate bicycle. One complete turn of this cycle generates two molecules of acetyl-CoA, one of which is reutilized in the the cycle and the other is removed for cell material biosynthesis. (v) The dicarboxylate-hydroxybutyrate cycle was named after its intermediates: succinate (a kind of dicarboxylate) and hydroxybutyrate. This cycle has been found only in Ignicoccus hospitals, a strictly anaerobic hyperthermophilic archaea. Recent genome study suggests that this cycle may exist in Desulfurococcales (to which Ignicoccus belongs) and Thermoproteales (a taxon close to the origin of archaea). The first half of the cycle, from acetyl-CoA to succinate-CoA, corresponds to the reductive citric acid cycle and the latter half of the cycle, from succinate-CoA to two molecules of acetyl-CoA, corresponds to the hydroxypropionate-hydroxybutyrate cycle.

Reactions
- (S)-Methylmalonyl-CoA => (R)-Methylmalonyl-CoA. (R)-Methylmalonyl-CoA <=> (S)-Methylmalonyl-CoA (R02765, EC 5.1.99.1). Catalysed by methylmalonyl-CoA/ethylmalonyl-CoA epimerase: mce (ABXR15_06890).
- (R)-Methylmalonyl-CoA <=> Succinyl-CoA (R00833, EC 5.4.99.2). Catalysed by methylmalonyl-CoA mutase: mutA (ABXR15_02350), scpA (ABXR15_02355).
- Succinate <=> Fumarate. Quinone + Succinate <=> Hydroquinone + Fumarate (R02164, EC 1.3.5.1). Catalysed by succinate dehydrogenase flavoprotein subunit: ABXR15_08050, sdhA (ABXR15_09175), ABXR15_22040; succinate dehydrogenase iron-sulfur subunit: ABXR15_09180; succinate dehydrogenase cytochrome b subunit: ABXR15_22045.
- Acetoacetyl-CoA => Acetyl-CoA. 2 Acetyl-CoA <=> CoA + Acetoacetyl-CoA (R00238, EC 2.3.1.9). Catalysed by acetyl-CoA C-acetyltransferase: ABXR15_02140.
- Acetyl-CoA => Pyruvate. 2 Reduced ferredoxin + Acetyl-CoA + CO2 + 2 H+ <=> 2 Oxidized ferredoxin + Pyruvate + CoA (R01196, EC 1.2.7.11). Catalysed by 2-oxoglutarate/2-oxoacid ferredoxin oxidoreductase subunit beta: ABXR15_10215.
- Pyruvate => Phosphoenolpyruvate. ATP + Pyruvate + Orthophosphate <=> AMP + Phosphoenolpyruvate + Diphosphate (R00206, EC 2.7.9.1). Catalysed by pyruvate, orthophosphate dikinase: ppdK (ABXR15_19760).
- Phosphoenolpyruvate => Oxaloacetate. Orthophosphate + Oxaloacetate <=> H2O + Phosphoenolpyruvate + CO2 (R00345, EC 4.1.1.31). Catalysed by phosphoenolpyruvate carboxylase: ppc (ABXR15_16665).
- Succinate => Succinyl-CoA. ATP + Succinate + CoA <=> ADP + Orthophosphate + Succinyl-CoA (R00405, EC 6.2.1.5). Catalysed by succinyl-CoA synthetase alpha subunit: sucD (ABXR15_09295); succinyl-CoA synthetase beta subunit: sucC (ABXR15_09300).
- Succinyl-CoA => 2-Oxoglutarate. 2 Reduced ferredoxin + Succinyl-CoA + CO2 + 2 H+ <=> 2 Oxidized ferredoxin + 2-Oxoglutarate + CoA (R01197, EC 1.2.7.11, 1.2.7.3). Catalysed by 2-oxoglutarate/2-oxoacid ferredoxin oxidoreductase subunit beta: ABXR15_10215.
- Isocitrate => cis-Aconitate. Isocitrate <=> cis-Aconitate + H2O (R01900, EC 4.2.1.3). Catalysed by aconitate hydratase A / 2-methylisocitrate dehydratase: acnA (ABXR15_04225).
- cis-Aconitate => Citrate. Citrate <=> cis-Aconitate + H2O (R01325, EC 4.2.1.3). Catalysed by aconitate hydratase A / 2-methylisocitrate dehydratase: acnA.
- 5,10-Methylenetetrahydrofolate => 5-Methyltetrahydrofolate. 5-Methyltetrahydrofolate + NAD+ <=> 5,10-Methylenetetrahydrofolate + NADH + H+ (R07168, EC 1.5.1.54). Catalysed by methylenetetrahydrofolate reductase (NADH): metF (ABXR15_21730).
- Acetyl-CoA <=> Acetyl phosphate. Acetyl-CoA + Orthophosphate <=> CoA + Acetyl phosphate (R00230, EC 2.3.1.8). Catalysed by phosphate acetyltransferase: pta (ABXR15_06780).
- Acetate => Acetyl-CoA. ATP + Acetate + CoA <=> AMP + Diphosphate + Acetyl-CoA (R00235, EC 6.2.1.1). Catalysed by acetyl-CoA synthetase: acs (ABXR15_11530).

Modules complete in this genome
- Phosphate acetyltransferase-acetate kinase pathway, acetyl-CoA => acetate (M00579)
